Lysine biosynthesis - Methanosphaera sp. ISO3-F5
KEGG pathway meis00300
Organism: Methanosphaera sp. ISO3-F5 (Prokaryotes > Archaea > Methanobacteriota > Methanosphaera)
Derived from the reference map by orthology, which does not show that the pathway is active here.
Class: Metabolism > Amino acid metabolism

[Lysine biosynthesis, DAP aminotransferase pathway, aspartate => lysine (module M00527, complete in this genome)]
1. L-Aspartate => 4-Phospho-L-aspartate. ATP + L-Aspartate <=> ADP + 4-Phospho-L-aspartate (R00480, EC 2.7.2.4). Catalysed by aspartate kinase: PXD04_04355.
2. 4-Phospho-L-aspartate => L-Aspartate 4-semialdehyde. L-Aspartate 4-semialdehyde + Orthophosphate + NADP+ <=> 4-Phospho-L-aspartate + NADPH + H+ (R02291, EC 1.2.1.11). Catalysed by aspartate-semialdehyde dehydrogenase: asd (PXD04_04370).
3. L-Aspartate 4-semialdehyde => (2S,4S)-4-Hydroxy-2,3,4,5-tetrahydrodipicolinate. L-Aspartate 4-semialdehyde + Pyruvate <=> (2S,4S)-4-Hydroxy-2,3,4,5-tetrahydrodipicolinate + H2O (R10147, EC 4.3.3.7). Catalysed by 4-hydroxy-tetrahydrodipicolinate synthase: dapA (PXD04_04360).
4. (2S,4S)-4-Hydroxy-2,3,4,5-tetrahydrodipicolinate => 2,3,4,5-Tetrahydrodipicolinate. 2,3,4,5-Tetrahydrodipicolinate + NAD+ + H2O <=> (2S,4S)-4-Hydroxy-2,3,4,5-tetrahydrodipicolinate + NADH + H+ (R04198, EC 1.17.1.8). Catalysed by 4-hydroxy-tetrahydrodipicolinate reductase: dapB (PXD04_04365). Alternatively: 2,3,4,5-Tetrahydrodipicolinate + NADP+ + H2O <=> (2S,4S)-4-Hydroxy-2,3,4,5-tetrahydrodipicolinate + NADPH + H+ (R04199, EC 1.17.1.8). Catalysed by 4-hydroxy-tetrahydrodipicolinate reductase: dapB.
5. 2,3,4,5-Tetrahydrodipicolinate <=> LL-2,6-Diaminoheptanedioate. LL-2,6-Diaminoheptanedioate + 2-Oxoglutarate <=> 2,3,4,5-Tetrahydrodipicolinate + L-Glutamate + H2O (R07613, EC 2.6.1.83). Catalysed by LL-diaminopimelate aminotransferase: PXD04_10530.
6. LL-2,6-Diaminoheptanedioate <=> meso-2,6-Diaminoheptanedioate (R02735, EC 5.1.1.7). Catalysed by diaminopimelate epimerase: dapF (PXD04_03635).
7. meso-2,6-Diaminoheptanedioate => L-Lysine. meso-2,6-Diaminoheptanedioate <=> L-Lysine + CO2 (R00451, EC 4.1.1.20). Catalysed by diaminopimelate decarboxylase: lysA (PXD04_03630).

[Further reactions]
  2-Oxoglutarate + Acetyl-CoA => (R)-2-Hydroxybutane-1,2,4-tricarboxylate. Acetyl-CoA + H2O + 2-Oxoglutarate <=> (R)-2-Hydroxybutane-1,2,4-tricarboxylate + CoA (R00271, EC 2.3.3.14). Catalysed by methanogen homocitrate synthase: PXD04_02110.
  (R)-2-Hydroxybutane-1,2,4-tricarboxylate <=> (Z)-But-1-ene-1,2,4-tricarboxylate. (R)-2-Hydroxybutane-1,2,4-tricarboxylate <=> (Z)-But-1-ene-1,2,4-tricarboxylate + H2O (R03444, EC 4.2.1.114). Catalysed by methanogen homoaconitase large subunit: hacA (PXD04_02105); methanogen homoaconitase small subunit: hacB (PXD04_05680).
  (Z)-But-1-ene-1,2,4-tricarboxylate <=> Homoisocitrate. Homoisocitrate <=> (Z)-But-1-ene-1,2,4-tricarboxylate + H2O (R04371, EC 4.2.1.114). Catalysed by methanogen homoaconitase large subunit: hacA; methanogen homoaconitase small subunit: hacB.
  Homoisocitrate <=> 2-Oxoadipate. Homoisocitrate + NAD+ <=> 2-Oxoadipate + CO2 + NADH + H+ (R01934, EC 1.1.1.87). Catalysed by methanogen homoisocitrate dehydrogenase: PXD04_06080.
  N-Succinyl-2-L-amino-6-oxoheptanedioate <=> N-Succinyl-LL-2,6-diaminoheptanedioate. N-Succinyl-LL-2,6-diaminoheptanedioate + 2-Oxoglutarate <=> N-Succinyl-2-L-amino-6-oxoheptanedioate + L-Glutamate (R04475, EC 2.6.1.17). Catalysed by acetylornithine/N-succinyldiaminopimelate aminotransferase: PXD04_03975.
  L-Homoserine <=> L-Aspartate 4-semialdehyde. L-Homoserine + NAD+ <=> L-Aspartate 4-semialdehyde + NADH + H+ (R01773, EC 1.1.1.3). Catalysed by homoserine dehydrogenase: PXD04_07290.
  L-Homoserine <=> L-Aspartate 4-semialdehyde. L-Homoserine + NADP+ <=> L-Aspartate 4-semialdehyde + NADPH + H+ (R01775, EC 1.1.1.3). Catalysed by homoserine dehydrogenase: PXD04_07290.

[Compounds on the reference map, across all species]
Acetyl-CoA; 2-Oxoglutarate; L-Lysine; L-Aspartate; L-Homoserine; 2-Oxoadipate; L-Aspartate 4-semialdehyde; N6-(L-1,3-Dicarboxypropyl)-L-lysine; LL-2,6-Diaminoheptanedioate; meso-2,6-Diaminoheptanedioate; L-2-Aminoadipate; (R)-2-Hydroxybutane-1,2,4-tricarboxylate; 4-Phospho-L-aspartate; L-2-Amino-6-oxoheptanedioate; 2,3,4,5-Tetrahydrodipicolinate; (Z)-But-1-ene-1,2,4-tricarboxylate; L-2-Aminoadipate 6-semialdehyde; N6-Acetyl-LL-2,6-diaminoheptanedioate; N-Succinyl-LL-2,6-diaminoheptanedioate; N-Succinyl-2-L-amino-6-oxoheptanedioate; UDP-N-acetylmuramoyl-L-alanyl-gamma-D-glutamyl-meso-2,6-diaminopimelate; UDP-N-acetylmuramoyl-L-alanyl-D-glutamyl-6-carboxy-L-lysyl-D-alanyl-D-alanine; alpha-Aminoadipoyl-S-acyl enzyme; N-Acetyl-L-2-amino-6-oxopimelate; L-2-Aminoadipate adenylate; Homoisocitrate; L-Pyrrolysine; LysW-gamma-L-alpha-aminoadipate; LysW-gamma-L-alpha-aminoadipyl 6-phosphate; LysW-gamma-L-alpha-aminoadipate 6-semialdehyde; LysW-gamma-L-lysine; (2S,4S)-4-Hydroxy-2,3,4,5-tetrahydrodipicolinate; (2R,3R)-3-Methylornithine; (2R,3R)-3-Methylornithinyl-N6-lysine; (2R,3R)-3-Methylglutamyl-5-semialdehyde-N6-lysine

[Modules complete in this genome]
  Lysine biosynthesis, DAP aminotransferase pathway, aspartate => lysine (M00527)
  2-Oxocarboxylic acid chain extension, 2-oxoglutarate => 2-oxoadipate => 2-oxopimelate => 2-oxosuberate (M00608)

[Related pathways]
  Glycolysis / Gluconeogenesis; Citrate cycle (TCA cycle); Alanine, aspartate and glutamate metabolism; Glycine, serine and threonine metabolism; Lysine degradation; Pyruvate metabolism
